purine nucleotides degradation I (plants)

Organism: Zea mays
Source: CornCyc table of 20230103 (computationally predicted pathway/genome database)

Reaction steps:
[guanosine nucleotides degradation II]
1. GMP + H2O => guanosine + phosphate (EC 3.1.3.5; RXN-7609)
   enzyme: 5'-nucleotidase, encoded by Zm00001eb413500, Zm00001eb361250, Zm00001eb333800, Zm00001eb313430, Zm00001eb302930, Zm00001eb218510, Zm00001eb155170, Zm00001eb059100
2. guanosine + H2O => D-ribofuranose + guanine (EC 3.2.2.1; RXN0-366)
   enzyme: purine nucleosidase, encoded by Zm00001eb096030
3. H+ + H2O + guanine => xanthine + ammonium (EC 3.5.4.3; GUANINE-DEAMINASE-RXN)
   enzyme: guanine deaminase, encoded by Zm00001eb063360, Zm00001eb095970, Zm00001eb096970, Zm00001eb171910, Zm00001eb299350, Zm00001eb304250, Zm00001eb304260
4. xanthine + NAD+ + H2O <=> urate + NADH + H+ (EC 1.17.1.4; RXN0-901)
   enzyme: xanthine:NAD+ oxidoreductase, encoded by Zm00001eb021020, Zm00001eb027570, Zm00001eb411330
[guanosine nucleotides degradation I]
5. H+ + H2O + guanosine => ammonium + xanthosine (EC 3.5.4.15; GUANOSINE-DEAMINASE-RXN)
   no enzyme is linked to this step in the database
   follows step 1
6. xanthosine + H2O => D-ribofuranose + xanthine (EC 3.2.2.1; RXN0-363)
   no enzyme is linked to this step in the database
[adenosine nucleotides degradation I]
7. H+ + AMP + H2O => IMP + ammonium (EC 3.5.4.17, 3.5.4.6; AMP-DEAMINASE-RXN)
   enzyme: AMP deaminase, encoded by Zm00001eb286120, Zm00001eb331540
8. IMP + H2O + NAD+ <=> XMP + NADH + H+ (EC 1.1.1.205; IMP-DEHYDROG-RXN)
   enzyme: inosine 5'-monophosphate dehydrogenase, encoded by Zm00001eb057300, Zm00001eb059650, Zm00001eb088850, Zm00001eb191350, Zm00001eb213620
9. XMP + H2O => xanthosine + phosphate (EC 3.1.3.5; XMPXAN-RXN)
   enzyme: 5'-nucleotidase, encoded by Zm00001eb413500, Zm00001eb361250, Zm00001eb333800, Zm00001eb313430, Zm00001eb302930, Zm00001eb218510, Zm00001eb155170, Zm00001eb059100
10. IMP + H2O => inosine + phosphate (EC 3.1.3.99, 3.1.3.5; RXN-7607)
   enzyme: IMP-specific 5'-nucleotidase, encoded by Zm00001eb413500, Zm00001eb361250, Zm00001eb333800, Zm00001eb313430, Zm00001eb302930, Zm00001eb218510, Zm00001eb155170, Zm00001eb059100
   follows step 7
11. inosine + H2O => D-ribofuranose + hypoxanthine (EC 3.2.2.2; INOSINE-NUCLEOSIDASE-RXN)
   enzyme: inosine nucleosidase, encoded by Zm00001eb021150, Zm00001eb127230, Zm00001eb136320, Zm00001eb165530, Zm00001eb333950, Zm00001eb349760, Zm00001eb096030
12. hypoxanthine + NAD+ + H2O => xanthine + NADH + H+ (EC 1.17.1.4; RXN-7682)
   no enzyme is linked to this step in the database

Genes (32): Zm00001eb413500, Zm00001eb361250, Zm00001eb333800, Zm00001eb313430, Zm00001eb302930, Zm00001eb218510, Zm00001eb155170, Zm00001eb059100, Zm00001eb096030, Zm00001eb063360, Zm00001eb095970, Zm00001eb096970, Zm00001eb171910, Zm00001eb299350, Zm00001eb304250, Zm00001eb304260, Zm00001eb021020, Zm00001eb027570, Zm00001eb411330, Zm00001eb286120, Zm00001eb331540, Zm00001eb057300, Zm00001eb059650, Zm00001eb088850, Zm00001eb191350, Zm00001eb213620, Zm00001eb021150, Zm00001eb127230, Zm00001eb136320, Zm00001eb165530, Zm00001eb333950, Zm00001eb349760

Identifier: PWY-5044
Synonyms: purine nucleotide catabolism (aerobic)
Pathway class: Purine Nucleotide Degradation
Sub-pathways: superpathway of guanosine nucleotides degradation (plants); adenosine nucleotides degradation I
Linked pathways: urate -> urate conversion to allantoin I
Evidence in the reference record: curator inference

Summary (from the reference record of this pathway):
In most plants, purine nucleotides are completely degraded to CO2 and ammonia via the ureides (S)-(+)-allantoin and allantoate. This degradation proceeds via the intermediates xanthine and urate. The initial step of AMP degradation is the conversion of AMP to IMP, which is converted to xanthine in two alternative routes, via xanthosine or hypoxanthine. The initial step of GMP degradation is the conversion of GMP to guanosine, which is also degraded to xanthine in two ways, via guanine or xanthosine. Studies in tea leaves and cultured Catharanthus roseus cells showed that guanosine deaminase activity was much higher than that of guanine deaminase. It indicates the degradation pathway of GMP via xanthosine is likely to be the major route. Xanthine is then converted to urate by xanthine dehydrogenase [PMID 14726515]. The product of this pathway, urate, is converted to to (S)-(+)-allantoin as described in urate degradation to allantoin I. The plant pathway is very similar to that found in mammals. However, mammals do not have the enzyme guanosine deaminase (EC 3.5.4.15) [PMID 14725335] (see purine nucleotides degradation II (aerobic)).
